Pathway: Lysine biosynthesis - Tessaracoccus flavus
KEGG pathway tfl00300
Organism: Tessaracoccus flavus (Prokaryotes > Bacteria > Actinomycetota > Tessaracoccus)
The steps and any description are KEGG's general ones. This genome's genes are matched to them by orthology.
Class: Metabolism > Amino acid metabolism

Lysine biosynthesis, succinyl-DAP pathway, aspartate => lysine (module M00016, complete in this genome):
1. L-Aspartate => 4-Phospho-L-aspartate. ATP + L-Aspartate <=> ADP + 4-Phospho-L-aspartate (R00480, EC 2.7.2.4). Catalysed by aspartate kinase: RPIT_12215.
2. 4-Phospho-L-aspartate => L-Aspartate 4-semialdehyde. L-Aspartate 4-semialdehyde + Orthophosphate + NADP+ <=> 4-Phospho-L-aspartate + NADPH + H+ (R02291, EC 1.2.1.11). Catalysed by aspartate-semialdehyde dehydrogenase: RPIT_01680.
3. L-Aspartate 4-semialdehyde => (2S,4S)-4-Hydroxy-2,3,4,5-tetrahydrodipicolinate. L-Aspartate 4-semialdehyde + Pyruvate <=> (2S,4S)-4-Hydroxy-2,3,4,5-tetrahydrodipicolinate + H2O (R10147, EC 4.3.3.7). Catalysed by 4-hydroxy-tetrahydrodipicolinate synthase: RPIT_12400, RPIT_10155.
4. (2S,4S)-4-Hydroxy-2,3,4,5-tetrahydrodipicolinate => 2,3,4,5-Tetrahydrodipicolinate. 2,3,4,5-Tetrahydrodipicolinate + NAD+ + H2O <=> (2S,4S)-4-Hydroxy-2,3,4,5-tetrahydrodipicolinate + NADH + H+ (R04198, EC 1.17.1.8). Catalysed by 4-hydroxy-tetrahydrodipicolinate reductase: RPIT_04645. Alternatively: 2,3,4,5-Tetrahydrodipicolinate + NADP+ + H2O <=> (2S,4S)-4-Hydroxy-2,3,4,5-tetrahydrodipicolinate + NADPH + H+ (R04199, EC 1.17.1.8). Catalysed by 4-hydroxy-tetrahydrodipicolinate reductase: RPIT_04645.
5. 2,3,4,5-Tetrahydrodipicolinate => N-Succinyl-2-L-amino-6-oxoheptanedioate. Succinyl-CoA + 2,3,4,5-Tetrahydrodipicolinate + H2O <=> CoA + N-Succinyl-2-L-amino-6-oxoheptanedioate (R04365, EC 2.3.1.117). Catalysed by 2,3,4,5-tetrahydropyridine-2,6-dicarboxylate N-succinyltransferase: RPIT_10215.
6. N-Succinyl-2-L-amino-6-oxoheptanedioate <=> N-Succinyl-LL-2,6-diaminoheptanedioate. N-Succinyl-LL-2,6-diaminoheptanedioate + 2-Oxoglutarate <=> N-Succinyl-2-L-amino-6-oxoheptanedioate + L-Glutamate (R04475, EC 2.6.1.17). Catalysed by acetylornithine/N-succinyldiaminopimelate aminotransferase: RPIT_08205.
7. N-Succinyl-LL-2,6-diaminoheptanedioate => LL-2,6-Diaminoheptanedioate. N-Succinyl-LL-2,6-diaminoheptanedioate + H2O <=> Succinate + LL-2,6-Diaminoheptanedioate (R02734, EC 3.5.1.18). Catalysed by succinyl-diaminopimelate desuccinylase: RPIT_10190.
8. LL-2,6-Diaminoheptanedioate <=> meso-2,6-Diaminoheptanedioate (R02735, EC 5.1.1.7). Catalysed by diaminopimelate epimerase: RPIT_07050.
9. meso-2,6-Diaminoheptanedioate => L-Lysine. meso-2,6-Diaminoheptanedioate <=> L-Lysine + CO2 (R00451, EC 4.1.1.20). Catalysed by diaminopimelate decarboxylase: RPIT_03125, RPIT_06750.

Further reactions:
2-Oxoadipate <=> L-2-Aminoadipate. L-2-Aminoadipate + 2-Oxoglutarate <=> 2-Oxoadipate + L-Glutamate (R01939, EC 2.6.1.39). Catalysed by 2-aminoadipate transaminase: RPIT_13545.
meso-2,6-Diaminoheptanedioate => UDP-N-acetylmuramoyl-L-alanyl-gamma-D-glutamyl-meso-2,6-diaminopimelate. ATP + UDP-N-acetylmuramoyl-L-alanyl-D-glutamate + meso-2,6-Diaminoheptanedioate <=> ADP + Orthophosphate + UDP-N-acetylmuramoyl-L-alanyl-gamma-D-glutamyl-meso-2,6-diaminopimelate (R02788, EC 6.3.2.13). Catalysed by UDP-N-acetylmuramoyl-L-alanyl-D-glutamate--2,6-diaminopimelate ligase: RPIT_04005.
UDP-N-acetylmuramoyl-L-alanyl-gamma-D-glutamyl-meso-2,6-diaminopimelate => UDP-N-acetylmuramoyl-L-alanyl-D-glutamyl-6-carboxy-L-lysyl-D-alanyl-D-alanine. ATP + UDP-N-acetylmuramoyl-L-alanyl-gamma-D-glutamyl-meso-2,6-diaminopimelate + D-Alanyl-D-alanine <=> ADP + Orthophosphate + UDP-N-acetylmuramoyl-L-alanyl-D-glutamyl-6-carboxy-L-lysyl-D-alanyl-D-alanine (R04617, EC 6.3.2.10). Catalysed by UDP-N-acetylmuramoyl-tripeptide--D-alanyl-D-alanine ligase: RPIT_04010.
L-Homoserine <=> L-Aspartate 4-semialdehyde. L-Homoserine + NAD+ <=> L-Aspartate 4-semialdehyde + NADH + H+ (R01773, EC 1.1.1.3). Catalysed by homoserine dehydrogenase: RPIT_06745.
L-Homoserine <=> L-Aspartate 4-semialdehyde. L-Homoserine + NADP+ <=> L-Aspartate 4-semialdehyde + NADPH + H+ (R01775, EC 1.1.1.3). Catalysed by homoserine dehydrogenase: RPIT_06745.

Modules complete in this genome:
Lysine biosynthesis, succinyl-DAP pathway, aspartate => lysine (M00016)
